S-adenosyl-L-methionine biosynthesis in Wigglesworthia glossinidia endosymbiont of Glossina morsitans morsitans (Yale colony)

Class: Amino-acid biosynthesis. Proteins placed by automatic annotation (unreviewed entries).

Sub-pathway: S-adenosyl-L-methionine from L-methionine
Step 1 of 1: methionine adenosyltransferase (EC 2.5.1.6). Genes: metK (WIGMOR_0454, H6Q501)
  L-methionine + ATP + H2O = S-adenosyl-L-methionine + phosphate + diphosphate [RHEA:21080]
